EMBL GEMs Jatrophihabitans endophyticus DSM 45627: genome-scale metabolic model of Jatrophihabitans endophyticus DSM 45627
Built automatically with CarveMe from the RefSeq genome (Machado et al. 2018, PMID 30192979).

The model has 1464 reactions, 1066 metabolites and 820 genes. Metabolites by compartment: cytosol 791, periplasm 143, extracellular space 132.
The model file names no subsystems; reactions are grouped by the subsystem or pathway that their identifiers have in BiGG, VMH, KEGG or MetaCyc, so a group may be only a fragment of its pathway.

Subsystems (reactions, genes):
- Exchange and demand reactions: 133, 0
- Cofactor and Prosthetic Group Biosynthesis: 111, 101
- Cell Envelope Biosynthesis: 106, 48
- Transport, Inner Membrane: 95, 53
- Nucleotide Salvage Pathway: 94, 50
- Alternate Carbon Metabolism: 91, 99
- Glycerophospholipid metabolism: 75, 18
- Transport: 72, 52
- Membrane Lipid Metabolism: 51, 29
- Transport, extracellular: 36, 16
- Transport, Outer Membrane Porin: 32, 1
- Arginine and proline metabolism: 26, 30
- Glycolysis / Gluconeogenesis: 21, 36
- Murein Recycling: 20, 17
- Tyrosine, Tryptophan, and Phenylalanine Metabolism: 20, 21
- Purine and Pyrimidine Biosynthesis: 19, 22
- Reactions with no subsystem: 19, 11
- Oxidative Phosphorylation: 19, 25
- Valine, leucine, and isoleucine metabolism: 18, 16
- Inorganic Ion Transport and Metabolism: 17, 12
- Histidine metabolism: 16, 18
- Methionine Metabolism: 14, 13
- Threonine and Lysine Metabolism: 13, 17
- Fatty Acid Metabolism: 13, 9
- Folate Metabolism: 13, 14
- Vitamins and Cofactor Biosynthesis: 11, 10
- Pentose phosphate pathway: 11, 13
- Aromatic Compounds Degradation, B Ketoadipate pathway: 10, 10
- Membrane Metabolism: 10, 2
- Glycine and Serine Metabolism: 10, 12
- Murein Biosynthesis: 10, 4
- Pyruvate metabolism: 9, 10
- Citric Acid Cycle: 9, 10
- Cysteine Metabolism: 9, 13
- Carbohydrates and related molecules: 9, 5
- Amino acids and related molecules: 7, 5
- Redox Metabolism: 7, 7
- Phosphate and sulfur: 7, 1
- PHAs Metabolism: 6, 1
- Nucleotides and nucleic acids: 6, 1
- Transport, Outer Membrane: 6, 0
- Sulfur metabolism: 6, 4
- Lysine metabolism: 6, 5
- Fatty acid activation: 6, 6
- Anaplerotic Reactions: 6, 7
- Lipids: 5, 3
- Alanine and Aspartate Metabolism: 5, 8
- Nitrogen metabolism: 5, 3
- Polyprenyl Metabolism: 5, 2
- Valine, leucine and isoleucine degradation: 5, 2
- Central Metabolism: 5, 9
- 4 hydroxyphenylacetate catabolism: 4, 2
- TCA cycle: 4, 4
- Amino Acid Metabolism: 4, 6
- Methylglyoxal Metabolism: 4, 5
- Glycine, serine, alanine, and threonine metabolism: 4, 4
- Lipopolysaccharide Biosynthesis / Recycling: 4, 0
- Glycolysis: 3, 2
- Fatty Acid Degradation: 3, 7
- Propanoate metabolism: 3, 4
- Nucleotide Metabolism: 3, 4
- Glycerolipid metabolism: 3, 5
- Glycine, serine and threonine metabolism: 3, 4
- Starch and sucrose metabolism: 3, 3
- Pyrimidine metabolism: 3, 2
- Fructose and mannose metabolism: 3, 3
- Membrane bioenergetics: 3, 3
- Galactose metabolism: 3, 2
- Glyoxylate Metabolism: 3, 2
- Pentose and glucuronate interconversions: 3, 3
- Tyrosine metabolism: 2, 1
- Nucleotides: 2, 3
- Purine synthesis: 2, 1
- Coenzymes and prosthetic groups: 2, 1
- Butanoate metabolism: 2, 2
- Aromatic Compounds Degradation, Toluene Pathway: 2, 2
- Other Amino Acid Metabolism: 2, 3
- Riboflavin metabolism: 2, 2
- Glutamate metabolism: 2, 3
- Glyoxylate and dicarboxylate metabolism: 2, 4
- Glutathione metabolism: 2, 1
- Sugar Metabolism: 2, 2
- NAD Metabolism: 2, 1
- Biomass and maintenance functions: 2, 3
- Gluconeogenesis: 2, 2
- Respiration: 2, 2
- Cofactor Metabolism: 2, 1
- Benzoate degradation: 1, 1
- Urea cycle and metabolism of amino groups: 1, 1
- Aminosugars metabolism: 1, 1
- Vitamins & Cofactor Biosynthesis: 1, 1
- Thiamine metabolism: 1, 0
- IMP Biosynthesis: 1, 3
- Ubiquinone Biosynthesis: 1, 1
- Alternate Carbon and Nitrogen source, Amines and Polyamines Metabolism: 1, 1
- Cellulose Metabolism: 1, 0
- Folate biosynthesis: 1, 0
- Phenylacetyl-CoA pathway: 1, 3
- Energy Metabolism: 1, 0
- Respiratory chain: 1, 2
- One carbon pool by folate: 1, 2
- Terpenoid backbone biosynthesis: 1, 1
- Photosynthesis: 1, 1
- Inositol phosphate metabolism: 1, 1
- 1 2 Propanediol Catabolism: 1, 1
- Inositol Metabolism: 1, 1
- Nicotinate and nicotinamide metabolism: 1, 1
- Channel-type facilitator: 1, 1
- Purine metabolism: 1, 1
- Other: 1, 0
- Phenylalanine metabolism: 1, 5
- CoA Biosynthesis: 1, 1
- Secondary transporters: 1, 0
- Glycogen and sucrose metabolism: 1, 1
- Oxidoreduction of electron transfer metabolites: 1, 1
- Cofactor and Prosthetic Group Metabolism: 1, 3
- Tryptophan metabolism: 1, 1
- Aminosugar metabolism: 1, 2
- Aromatic Compound degradation: 1, 1

Biomass reaction Biomass reaction: 0.000215957 10-Formyltetrahydrofolate + 0.497466 L-Alanine + 0.000215957 S-Adenosyl-L-methionine + 0.286451 L-Arginine + 0.233442 L-Asparagine + 0.233442 L-Aspartate + 52.4155 ATP + 0.00504062 Calcium + 0.00504062 Chloride + 0.000557809 Coenzyme A + 9.68419e-05 Co2+ + 0.129292 CTP + 0.000686609 Cu2+ + 0.0886878 L-Cysteine + 0.0253397 DATP + 0.0261638 DCTP + 0.0261638 DGTP + 0.0253397 DTTP + 0.000215957 Flavin adenine dinucleotide oxidized + 0.00650293 Fe2+ + 0.00756142 Fe3+ + 0.254849 L-Glutamine + 0.254849 L-Glutamate + 0.59329 Glycine + 0.208303 GTP + 47.0666 H2O + 0.0917461 L-Histidine + 0.281354 L-Isoleucine + 0.189029 Potassium + 0.436303 L-Leucine + 0.332324 L-Lysine + 0.148832 L-Methionine + 0.00840103 Magnesium + 0.000215957 5,10-Methylenetetrahydrofolate + 0.000669178 Mn2+ + 9.68419e-05 Menaquinol 8 + 0.00177318 Nicotinamide adenine dinucleotide + 0.000432883 Nicotinamide adenine dinucleotide phosphate + 0.179414 L-Phenylalanine + 0.214074 L-Proline + 0.000215957 Pyridoxal 5'-phosphate + 0.000215957 Riboflavin + 0.208977 L-Serine + 0.004201 Sulfate + 0.000215957 5,6,7,8-Tetrahydrofolate + 0.000215957 Thiamine diphosphate + 0.245675 L-Threonine + 0.0550478 L-Tryptophan + 0.133541 L-Tyrosine + 0.0968419 Undecaprenyl-diphospho-N-acetylmuramoyl-(N-acetylglucosamine)-L-ala-D-glu-meso-2,6-diaminopimeloyl-D-ala-D-ala + 0.139553 UTP + 0.409798 L-Valine + 0.000330231 Zinc => 52.2462 ADP + 52.2462 H+ + 52.242 Phosphate + 0.749462 Diphosphate